Organism: Dictyobacter alpinus. Proteins placed by automatic annotation (unreviewed entries).

Sub-pathway: 2-hydroxy-3-oxobutyl phosphate from D-ribulose 5-phosphate
Step 1 of 1: 3,4-dihydroxy-2-butanone-4-phosphate synthase (EC 4.1.99.12); GTP cyclohydrolase II (EC 3.5.4.25). Genes: ribBA (KDA_41190, A0A402BBA8)
  D-ribulose 5-phosphate = (2S)-2-hydroxy-3-oxobutyl phosphate + formate + H(+) [RHEA:18457]
  GTP + 4 H2O = 2,5-diamino-6-hydroxy-4-(5-phosphoribosylamino)-pyrimidine + formate + 2 phosphate + 3 H(+) [RHEA:23704]

Sub-pathway: 5-amino-6-(D-ribitylamino)uracil from GTP
Step 2 of 4: diaminohydroxyphosphoribosylaminopyrimidine deaminase (EC 3.5.4.26); 5-amino-6-(5-phosphoribosylamino)uracil reductase (EC 1.1.1.193). Genes: KDA_41200 (A0A402BBE6)
  2,5-diamino-6-hydroxy-4-(5-phosphoribosylamino)-pyrimidine + H2O + H(+) = 5-amino-6-(5-phospho-D-ribosylamino)uracil + NH4(+) [RHEA:21868]
  5-amino-6-(5-phospho-D-ribitylamino)uracil + NADP(+) = 5-amino-6-(5-phospho-D-ribosylamino)uracil + NADPH + H(+) [RHEA:17845]

Sub-pathway: riboflavin from 2-hydroxy-3-oxobutyl phosphate and 5-amino-6-(D-ribitylamino)uracil
Step 1 of 2: 6,7-dimethyl-8-ribityllumazine synthase (EC 2.5.1.78). Genes: ribH (KDA_41180, A0A402BBB6)
  (2S)-2-hydroxy-3-oxobutyl phosphate + 5-amino-6-(D-ribitylamino)uracil = 6,7-dimethyl-8-(1-D-ribityl)lumazine + phosphate + 2 H2O + H(+) [RHEA:26152]

Pathway: riboflavin biosynthesis (cofactor biosynthesis) in Dictyobacter alpinus.
